16bestgem Saccharina latissima FEMALE: toxoflavin biosynthesis
Organism: Saccharina latissima
4 reactions and 10 genes.

- 4 H2O + GTP -> 3 H+ + 2 phosphate + 2,5-diamino-6-(5-phospho-D-ribosylamino)pyrimidin-4(3H)-one + formate in the cytosol. GTP 7,8-8,9-dihydrolase (pyrophosphate-forming), encoded by (S_latissima_F_contig17_4590_1) or (S_latissima_F_contig87_16596_1) or (S_latissima_F_contig1157_1263_1) or (S_latissima_F_contig470_12234_1) or (S_latissima_F_contig2205_6795_1) or (S_latissima_F_contig412_11351_1 and S_latissima_F_contig412_11352_1) or (S_latissima_F_contig1157_1262_1).
- H+ + H2O + 2,5-diamino-6-(5-phospho-D-ribosylamino)pyrimidin-4(3H)-one -> 5-amino-6-(5-phospho-D-ribosylamino)uracil + ammonium in the cytosol. 2,5-Diamino-6-hydroxy-4-(5-phosphoribosylamino)-pyrimidine, encoded by (S_latissima_F_contig2205_6795_1) or (S_latissima_F_contig412_11351_1 and S_latissima_F_contig412_11352_1) or (S_latissima_F_contig138_2832_1).
- 5-amino-6-(5-phospho-D-ribosylamino)uracil + NADPH + H+ -> 5-amino-6-(5-phospho-D-ribitylamino)uracil + NADP+ in the cytosol. 5-amino-6-(5-phosphoribitylamino)uracil:NADP+ 1'-oxidoreductase, encoded by (S_latissima_F_contig412_11351_1 and S_latissima_F_contig412_11352_1) or (S_latissima_F_contig2205_6795_1) or (S_latissima_F_contig138_2832_1).
- 5-amino-6-(5-phospho-D-ribitylamino)uracil + H2O -> 5-amino-6-(D-ribitylamino)uracil + phosphate in the cytosol. pyrimidine phosphatase, encoded by S_latissima_F_contig1409_2996_1.